# Cell cycle organisation > cell cycle control > cyclin-dependent regulation > cyclin-dependent protein kinase inhibitor activities > inhibitor (SIM)

Organism: Populus trichocarpa
Source: MapMan bin assignment (PLAZA 5.0)

Genes assigned to this bin (25):
Potri.018G139200 Potri.010G201900 Potri.014G090000 Potri.016G053900 LOC7463475 LOC18100034 Potri.001G257700 Potri.009G003400 Potri.009G034001 LOC7469049 Potri.014G089900 Potri.008G057600 LOC7467368 LOC7488123 LOC7465117 LOC7468812 Potri.006G072300 LOC7472499 Potri.010G231600 LOC7454922 LOC7460759 Potri.008G029600 LOC7461311 Potri.006G053600 Potri.001G212300

Identifier: 13.1.1.3.2
Parent bin: Cell cycle organisation > cell cycle control > cyclin-dependent regulation > cyclin-dependent protein kinase inhibitor activities
